Vesicle trafficking > exocytic trafficking > Exocyst complex
Tarenaya hassleriana, MapMan bin assignment (PLAZA 5.0)

Identifier: 22.5.1
Parent bin: Vesicle trafficking > exocytic trafficking
Child terms with annotated genes: Vesicle trafficking > exocytic trafficking > Exocyst complex > component EXO70 (24); Vesicle trafficking > exocytic trafficking > Exocyst complex > component SEC3 (1); Vesicle trafficking > exocytic trafficking > Exocyst complex > component SEC5 (1); Vesicle trafficking > exocytic trafficking > Exocyst complex > component SEC6 (1); Vesicle trafficking > exocytic trafficking > Exocyst complex > component SEC8 (1); Vesicle trafficking > exocytic trafficking > Exocyst complex > component SEC10 (1); Vesicle trafficking > exocytic trafficking > Exocyst complex > component SEC15 (2); Vesicle trafficking > exocytic trafficking > Exocyst complex > component EXO84 (4)

Vesicle trafficking > exocytic trafficking > Exocyst complex > component EXO70 (24):
- THA.LOC104803869
- THA.LOC104799458
- THA.LOC104819934
- THA.LOC104827002
- THA.LOC104800637
- THA.LOC104815618
- THA.LOC104824219
- THA.LOC104825100
- THA.LOC104816662
- THA.LOC104802367
- THA.LOC104812259
- THA.LOC104811592
- THA.LOC104800638
- THA.LOC104826274
- THA.LOC104816296
- THA.LOC104822424
- THA.LOC104825483
- THA.LOC104805512
- THA.LOC104799384
- THA.LOC104821597
- THA.LOC104801177
- THA.LOC104816663
- THA.LOC104824246
- THA.LOC104811280

Vesicle trafficking > exocytic trafficking > Exocyst complex > component SEC3 (1):
THA.LOC104803395

Vesicle trafficking > exocytic trafficking > Exocyst complex > component SEC5 (1):
- THA.LOC104812038

Vesicle trafficking > exocytic trafficking > Exocyst complex > component SEC6 (1):
THA.LOC104800101

Vesicle trafficking > exocytic trafficking > Exocyst complex > component SEC8 (1):
- THA.LOC104826898

Vesicle trafficking > exocytic trafficking > Exocyst complex > component SEC10 (1):
THA.LOC104811828

Vesicle trafficking > exocytic trafficking > Exocyst complex > component SEC15 (2):
- THA.LOC104818579
- THA.LOC104825966

Vesicle trafficking > exocytic trafficking > Exocyst complex > component EXO84 (4):
THA.LOC104800315, THA.LOC104806641, THA.LOC104812712, THA.LOC104816729
